A KEGG organism pathway
Organism: Pseudomonas allii To-1 (Prokaryotes > Bacteria > other Gammaproteobacteria > Pseudomonadales)
The steps and any description are KEGG's general ones. This genome's genes are matched to them by orthology.
Only part of this genome's gene assignments is listed here.

## Reactions
* Glycine => Ammonia. Glycine + Tetrahydrofolate + NAD+ <=> 5,10-Methylenetetrahydrofolate + Ammonia + CO2 + NADH + H+ (R01221, EC 1.4.1.27). Catalysed by dihydrolipoyl dehydrogenase: lpdA_1 (PALTO1_17830), lpdA_2 (PALTO1_38400); glycine cleavage system T protein (aminomethyltransferase): gcvT_1 (PALTO1_47250), gcvT_2 (PALTO1_56650).
* Glycolaldehyde <=> Glycolate. Glycolaldehyde + NAD+ + H2O <=> Glycolate + NADH + H+ (R01333, EC 1.2.1.21). Catalysed by lactaldehyde dehydrogenase / glycolaldehyde dehydrogenase: aldA (PALTO1_26650).
* N-Formylderivatives => Formate. 10-Formyltetrahydrofolate + H2O <=> Formate + Tetrahydrofolate (R00944, EC 3.5.1.10). Catalysed by formyltetrahydrofolate deformylase: purU_1 (PALTO1_47630), purU_2 (PALTO1_54290).

Name of this pathway: Glyoxylate and dicarboxylate metabolism - Pseudomonas allii To-1
KEGG pathway pdal00630
Class: Metabolism > Carbohydrate metabolism
